Protein export - Streptomyces koelreuteriae
KEGG pathway skg03060
Organism: Streptomyces koelreuteriae (Prokaryotes > Bacteria > Actinomycetota > Streptomyces)
Projected from a reference pathway through KEGG orthologs, so not all of it need apply to this organism.
Class: Genetic Information Processing > Folding, sorting and degradation

The protein export is the active transport of proteins from the cytoplasm to the exterior of the cell, or to the periplasmic compartment in Gram-negative bacteria. The sec dependent pathway is the general protein export system that transports newly synthesized proteins into or across the cell membrane. The translocation channel is formed from a conserved trimeric membrane protein complex, called the Sec61/SecY complex. The twin-arginine translocation (Tat) pathway is another protein transport system that transports folded proteins in bacteria, archaea, and chloroplasts. Many Tat systems comprise three functionally different membrane proteins, TatA, TatB, and TatC, but TatA and TatE seem to have overlapping functions, with TatA having by far the more important role.

## Genes
secY (KJK29_14100): preprotein translocase subunit SecY [K03076]
secE (KJK29_14370): preprotein translocase subunit SecE [K03073]
secG (KJK29_29375): preprotein translocase subunit SecG [K03075]
secD (KJK29_31830): protein translocase subunit SecD [K03072]
secF (KJK29_31835): protein translocase subunit SecF [K03074]
yajC (KJK29_31825): preprotein translocase subunit YajC [K03210]
yidC (KJK29_18735): membrane protein insertase YidC [K03217]
KJK29_23735: membrane protein insertase YidC [K03217]
secA (KJK29_23015): preprotein translocase subunit SecA [K03070; EC 7.4.2.8]
ffh (KJK29_09625): signal recognition particle protein [K03106; EC 3.6.5.4]
ftsY (KJK29_09655): signal recognition particle-docking protein FtsY [K03110]
KJK29_28265: ArsA family ATPase [K01551; EC 7.3.2.7, 7.3.-.-]
tatA (KJK29_07085): Sec-independent protein translocase subunit TatA [K03116]
tatA (KJK29_31165): Sec-independent protein translocase subunit TatA [K03116]
KJK29_35575: twin-arginine translocase TatA/TatE family subunit [K03116]
KJK29_11880: Sec-independent protein translocase subunit TatB [K03117]
tatC (KJK29_31170): twin-arginine translocase subunit TatC [K03118]
lepB (KJK29_09560): signal peptidase I [K03100; EC 3.4.21.89]
lepB (KJK29_09565): signal peptidase I [K03100; EC 3.4.21.89]
lepB (KJK29_09570): signal peptidase I [K03100; EC 3.4.21.89]
lepB (KJK29_09575): signal peptidase I [K03100; EC 3.4.21.89]
KJK29_28545: signal peptidase II [K03101; EC 3.4.23.36]
